Complex: Predicted complex GBP6-GBP7
Organism: Homo sapiens
Complex Portal accession: CPX-22130

Components:
1. GBP6 (Guanylate-binding protein 6, UniProt Q6ZN66)
2. GBP7 (Guanylate-binding protein 7, UniProt Q8N8V2)

hu.MAP: huMAP3_00494.1
Evidence: machine learning method evidence used in automatic assertion (ECO:0008004)